KBase model GCF_001597285.1: One carbon pool by folate
Organism: Aquipseudomonas alcaligenes
7 reactions and 5 genes.
The model file names no subsystems; reactions are grouped by the subsystem or pathway that their identifiers have in BiGG, VMH, KEGG or MetaCyc, so a group may be only a fragment of its pathway.

1. 5-methyltetrahydrofolate:NADP+ oxidoreductase (rxn00910_c0), EC 1.5.1.20
   NADP + 5-Methyltetrahydrofolate <=> NADPH + H+ + 5-10-Methylenetetrahydrofolate  (cytosol)
   Genes: metF

2. 5,10-methylenetetrahydrofolate:NADP+ oxidoreductase (rxn00907_c0), EC 1.5.1.5
   NADP + 5-10-Methylenetetrahydrofolate <=> NADPH + 5-10-Methenyltetrahydrofolate  (cytosol)
   Genes: folD

3. 5,10-Methenyltetrahydrofolate 5-hydrolase(decyclizing) (rxn01211_c0), EC 3.5.4.9
   H2O + 5-10-Methenyltetrahydrofolate <=> H+ + 10-Formyltetrahydrofolate  (cytosol)
   Genes: folD

4. 5-methyltetrahydrofolate:NAD+ oxidoreductase (rxn04954_c0), EC 1.5.1.20
   NAD + 5-Methyltetrahydrofolate <=> NADH + H+ + 5-10-Methylenetetrahydrofolate  (cytosol)
   Genes: metF

5. 5-Formyltetrahydrofolate cyclo-ligase (ADP-forming) (rxn01653_c0), EC 6.3.3.2
   ATP + 5-Formyltetrahydrofolate => ADP + Phosphate + 5-10-Methenyltetrahydrofolate  (cytosol)
   Genes: A0T30_RS03250

6. 5,6,7,8-Tetrahydrofolate:NADP+ oxidoreductase (rxn00686_c0), EC 1.5.1.3
   NADP + Tetrahydrofolate <=> NADPH + H+ + Dihydrofolate  (cytosol)
   Genes: folM or A0T30_RS00530

7. Dihydrofolate:NADP+ oxidoreductase (rxn01602_c0), EC 1.5.1.3
   NADP + Dihydrofolate <=> NADPH + H+ + Folate  (cytosol)
   Genes: folM or A0T30_RS00530

Genes: metF, folD, A0T30_RS03250, folM, A0T30_RS00530